A KEGG organism pathway
Organism: Macrotis lagotis (bilby) (Eukaryotes > Animals > Mammals > other Metatheria)
Projected from a reference pathway through KEGG orthologs, so not all of it need apply to this organism.
Only part of this genome's gene assignments is listed here.

Interactions and regulation (reference wiring, genes placed by orthology)
* The complex of EEA1 + RAB5B/RAB5C/141517626 [RAB5A] binds PIK3C3.
* The complex of DYNC1H1 group (DYNC1H1, DYNC2H1, DYNC1I1, DYNC1I2) + RAB7A/RAB7B binds the complex of 141502031 [TUBA]/141512980 [TUBA] + TUBB6 group (TUBB6, TUBB4A, TUBB1, TUBB4B, TUBB3, TUBB, 141496801 [TUBB], 141496815 [TUBB]).
* 141502031 [TUBA]/141512980 [TUBA] binds TUBB6 group.

Genes
* PIK3C3 (141503107): phosphatidylinositol 3-kinase [K00914; EC 2.7.1.137]
* PIKFYVE (141491003): 1-phosphatidylinositol-3-phosphate 5-kinase [K00921; EC 2.7.1.150]
* PIK3CA (141490744): phosphatidylinositol-4,5-bisphosphate 3-kinase catalytic subunit alpha/beta/delta [K00922; EC 2.7.1.153]
* PIK3CB (141507321): phosphatidylinositol-4,5-bisphosphate 3-kinase catalytic subunit alpha/beta/delta [K00922; EC 2.7.1.153]
* PIK3CD (141509177): phosphatidylinositol-4,5-bisphosphate 3-kinase catalytic subunit alpha/beta/delta [K00922; EC 2.7.1.153]
* 141489047: alkaline phosphatase [K01077; EC 3.1.3.1]
* ALPL (141509025): alkaline phosphatase [K01077; EC 3.1.3.1]
* CTSB (141504480): cathepsin B [K01363; EC 3.4.22.1]
* CTSL (141497375): cathepsin L [K01365; EC 3.4.22.15]
* CTSS (141488579): cathepsin S [K01368; EC 3.4.22.27]
* CTSK (141488581): cathepsin K [K01371; EC 3.4.22.38]
* MMP8 (141488236): matrix metalloproteinase-8 (neutrophil collagenase) [K01402; EC 3.4.24.34]
* DNM1 (141505311): dynamin 1/3 [K01528; EC 3.6.5.5]
* DNM3 (141512791): dynamin 1/3 [K01528; EC 3.6.5.5]
* ATP6V1H (141500492): V-type H+-transporting ATPase subunit H [K02144]
* ATP6V1A (141507135): V-type H+-transporting ATPase subunit A [K02145; EC 7.1.2.2]
* ATP6V0D1 (141499741): V-type H+-transporting ATPase subunit d [K02146]
* ATP6V0D2 (141501894): V-type H+-transporting ATPase subunit d [K02146]
* ATP6V1B1 (141494804): V-type H+-transporting ATPase subunit B [K02147]
* ATP6V1B2 (141504222): V-type H+-transporting ATPase subunit B [K02147]
* ATP6V1C1 (141497977): V-type H+-transporting ATPase subunit C [K02148]
* ATP6V1C2 (141504632): V-type H+-transporting ATPase subunit C [K02148]
* ATP6V1D (141522565): V-type H+-transporting ATPase subunit D [K02149]
* ATP6V1E1 (141493504): V-type H+-transporting ATPase subunit E [K02150]
* ATP6V1F (141492964): V-type H+-transporting ATPase subunit F [K02151]
* ATP6V1G1 (141505690): V-type H+-transporting ATPase subunit G [K02152]
* ATP6V1G3 (141512931): V-type H+-transporting ATPase subunit G [K02152]
* ATP6V1G2 (141523505): V-type H+-transporting ATPase subunit G [K02152]
* 141492767: V-type H+-transporting ATPase subunit e [K02153]
* ATP6V0E1 (141506013): V-type H+-transporting ATPase subunit e [K02153]
* ATP6V0A4 (141492886): V-type H+-transporting ATPase subunit a [K02154]
* ATP6V0A2 (141501466): V-type H+-transporting ATPase subunit a [K02154]
* ATP6V0A1 (141513736): V-type H+-transporting ATPase subunit a [K02154]
* TCIRG1 (141518669): V-type H+-transporting ATPase subunit a [K02154]
* ATP6V0C (141495745): V-type H+-transporting ATPase 16kDa proteolipid subunit [K02155]
* 141516579: V-type H+-transporting ATPase 16kDa proteolipid subunit [K02155]
* 141521213: V-type H+-transporting ATPase 16kDa proteolipid subunit [K02155]
* PIK3R1 (141498262): phosphoinositide-3-kinase regulatory subunit alpha/beta/delta [K02649]
* PIK3R2 (141501125): phosphoinositide-3-kinase regulatory subunit alpha/beta/delta [K02649]
* PIK3R3 (141512534): phosphoinositide-3-kinase regulatory subunit alpha/beta/delta [K02649]
* ATP6V0B (141512572): V-type H+-transporting ATPase 21kDa proteolipid subunit [K03661]
* ATP6AP1 (141496976): V-type H+-transporting ATPase S1 subunit [K03662]
* RAC1 (141498518): Ras-related C3 botulinum toxin substrate 1 [K04392]
* DCTN1 (141518219): dynactin 1 [K04648]
* CFTR (141493025): cystic fibrosis transmembrane conductance regulator [K05031; EC 5.6.1.6]
* 141489592: ATP-binding cassette, subfamily B (MDR/TAP), member 2 [K05653; EC 7.4.2.14]
* TAP1 (141523424): ATP-binding cassette, subfamily B (MDR/TAP), member 2 [K05653; EC 7.4.2.14]
* 141523428: ATP-binding cassette, subfamily B (MDR/TAP), member 3 [K05654; EC 7.4.2.14]
* ITGB1 (141492634): integrin beta 1 [K05719]
* 141504164: integrin beta 1 [K05719]
* SYK (141500571): spleen tyrosine kinase [K05855; EC 2.7.10.2]
* CD36 (141493122): CD36 antigen [K06259]
* 141502440: integrin alpha M [K06461]
* ITGB2 (141489170): integrin beta 2 [K06464]
* ITGA2 (141501760): integrin alpha 2 [K06481]
* ITGA5 (141514711): integrin alpha 5 [K06484]
* ITGAV (141507660): integrin alpha V [K06487]
* ITGB3 (141514005): integrin beta 3 [K06493]
* CD63 (141515125): CD63 antigen [K06497]
* LAMP1 (141491296): lysosomal-associated membrane protein 1/2 [K06528]
* MRC1 (141492555): mannose receptor, C type [K06560]
* PLA2R1 (141507847): mannose receptor, C type [K06560]
* MRC2 (141514010): mannose receptor, C type [K06560]
* ITGB5 (141507235): integrin beta 5 [K06588]
* SEC61G (141496128): protein transport protein SEC61 subunit gamma and related proteins [K07342]
* 141502031: tubulin alpha-3 chain isoform X1 [K07374]
* 141512980: tubulin alpha-1D chain-like [K07374]
* 141496801: tubulin beta [K07375]
* 141496815: tubulin beta [K07375]
* TUBB6 (141499852): tubulin beta [K07375]
* TUBB4A (141500517): tubulin beta [K07375]
* TUBB1 (141504948): tubulin beta [K07375]
* TUBB4B (141505079): tubulin beta [K07375]
* TUBB3 (141513293): tubulin beta [K07375]
* TUBB (141523523): tubulin beta [K07375]
* RAC2 (141515365): Ras-related C3 botulinum toxin substrate 2 [K07860]
* RAB27A (141521756): Ras-related protein Rab-27A [K07885]
* RAB27B (141502315): Ras-related protein Rab-27B [K07886]
* 141517626: Ras-related protein Rab-5A [K07887]
* RAB5B (141515117): Ras-related protein Rab-5B [K07888]
* RAB5C (141513748): Ras-related protein Rab-5C [K07889]
* RAB7A (141496173): Ras-related protein Rab-7A [K07897; EC 3.6.5.2]
* RAB7B (141513048): Ras-related protein Rab-7B [K07898]
* CYBA (141498253): cytochrome b-245, alpha polypeptide [K08009]
* NCF2 (141512878): neutrophil cytosolic factor 2 [K08010]
* NCF1 (141488909): neutrophil cytosolic factor 1 [K08011]
* NCF4 (141515351): neutrophil cytosolic factor 4 [K08012]
* CANX (141505897): calnexin [K08054]
* CALR (141500389): calreticulin [K08057]
* 141510949: calreticulin [K08057]
* PIK3R4 (141494515): phosphoinositide-3-kinase, regulatory subunit 4 [K08333; EC 2.7.11.1]
* BECN1 (141513715): beclin [K08334]
* ATG12 (141497073): ubiquitin-like protein ATG12 [K08336]
* ATG7 (141496244): ubiquitin-like modifier-activating enzyme ATG7 [K08337]
* ATG5 (141487750): autophagy-related protein 5 [K08339]
* 141493362: GABA(A) receptor-associated protein [K08341]
* GABARAPL2 (141497106): GABA(A) receptor-associated protein [K08341]
* GABARAP (141514543): GABA(A) receptor-associated protein [K08341]
* ATG4B (141490604): cysteine protease ATG4 [K08342; EC 3.4.22.-]
* ATG4D (141500297): cysteine protease ATG4 [K08342; EC 3.4.22.-]
* ATG4A (141502503): cysteine protease ATG4 [K08342; EC 3.4.22.-]
* ATG4C (141512382): cysteine protease ATG4 [K08342; EC 3.4.22.-]
* ATG3 (141507113): ubiquitin-like-conjugating enzyme ATG3 [K08343]
* STX7 (141487975): syntaxin 7 [K08488]
* STX18 (141518095): syntaxin 18 [K08492]
* SNAP23 (141522091): synaptosomal-associated protein 23 [K08508]
* VAMP7 (141502453): vesicle-associated membrane protein 7 [K08515]
* 141517492: vesicle-associated membrane protein 7 [K08515]
* SEC22B (141488489): vesicle transport protein SEC22 [K08517]
* SEC61B (141495428): protein transport protein SEC61 subunit beta [K09481]
* 141519889: pulmonary surfactant-associated protein A [K10067]
* M6PR (141493275): cation-dependent mannose-6-phosphate receptor [K10089]
* 141517769: toll-like receptor 2 [K10159]
* 141517771: LOW QUALITY PROTEIN: toll-like receptor 2 [K10159]
* TLR4 (141505679): toll-like receptor 4 [K10160]
* TLR6 (141518009): toll-like receptor 6 [K10169]
* DYNC1H1 (141506377): dynein cytoplasmic 1 heavy chain [K10413]
* DYNC2H1 (141508184): dynein cytoplasmic 2 heavy chain [K10414]
* DYNC1I1 (141494299): dynein cytoplasmic 1 intermediate chain [K10415]
* DYNC1I2 (141507753): dynein cytoplasmic 1 intermediate chain [K10415]
* DYNC2LI1 (141501154): dynein cytoplasmic 2 light intermediate chain [K10417]
* 141488885: dynein light chain 1, cytoplasmic-like [K10418]
* 141493479: dynein light chain 1, cytoplasmic-like [K10418]
* DYNLRB2 (141500564): dynein light chain roadblock-type [K10419]
* DYNLRB1 (141505870): dynein light chain roadblock-type [K10419]
* DYNLT1 (141488130): dynein light chain Tctex-type 1/3 [K10420]
* DYNLT3 (141506963): dynein light chain Tctex-type 1/3 [K10420]
* DCTN2 (141515047): dynactin 2 [K10424]
* DCTN3 (141495355): dynactin 3 [K10425]
* DCTN4 (141506138): dynactin 4 [K10426]
* DCTN5 (141495198): dynactin 5 [K10427]
* DCTN6 (141517340): dynactin 6 [K10428]
* MAP1LC3B (141498459): microtubule-associated protein 1 light chain [K10435]
* MAP1LC3C (141513251): microtubule-associated protein 1 light chain [K10435]
* 141513623: myeloperoxidase [K10789; EC 1.11.2.2]
* SEC61A2 (141493171): protein transport protein SEC61 subunit alpha [K10956]
* SEC61A1 (141496181): protein transport protein SEC61 subunit alpha [K10956]
* ANPEP (141521477): aminopeptidase N [K11140; EC 3.4.11.2]
* HGS (141514251): hepatocyte growth factor-regulated tyrosine kinase substrate [K12182]
* EEA1 (141515195): early endosome antigen 1 [K12478]
* NOS1 (141501699): nitric-oxide synthase, brain [K13240; EC 1.14.13.39]
* STX4 (141498112): syntaxin 4 [K13502]
* VAMP2 (141514604): vesicle-associated membrane protein 2 [K13504]
* VAMP3 (141509209): vesicle-associated membrane protein 3 [K13505]
* STX12 (141508907): syntaxin 12/13 [K13813]
* CORO1A (141495707): coronin-1A [K13882]
* SCARB1 (141501447): scavenger receptor class B, member 1 [K13885]
* ACTR1B (141504777): centractin [K16575]
* ACTR1A (141521351): centractin [K16575]
* ACTR10 (141522444): actin-related protein 10 [K16576]
* THBS1 (141522015): thrombospondin 1 [K16857]
* ATG16L1 (141489072): autophagy-related protein 16-1 [K17890]
* RUBCN (141507253): run domain Beclin-1 interacting and cysteine-rich containing protein [K19330]
* RABGEF1 (141488875): Rab5 GDP/GTP exchange factor [K20131]
* OSBPL1A (141502546): oxysterol-binding protein-related protein 1/2 [K20174]
* 141504975: oxysterol-binding protein-related protein 1/2 [K20174]
* VPS11 (141507512): vacuolar protein sorting-associated protein 11 [K20179]
* VPS16 (141518229): vacuolar protein sorting-associated protein 16 [K20180]
* VPS18 (141522050): vacuolar protein sorting-associated protein 18 [K20181]
* VPS33A (141501512): vacuolar protein sorting-associated protein 33A [K20182]
* VPS39 (141522082): Vam6/Vps39-like protein vacuolar protein sorting-associated protein 39 [K20183]
* VPS41 (141496642): vacuolar protein sorting-associated protein 41 [K20184]
* MON1A (141496007): vacuolar fusion protein MON1 [K20195]
* MON1B (141497851): vacuolar fusion protein MON1 [K20195]
* ATG16L2 (141508310): autophagy-related protein 16-2 [K20868]
* UVRAG (141508364): UV radiation resistance-associated gene protein [K21249]
* CYBB (141506966): NADPH oxidase 2 [K21421; EC 1.-.-.-]
* HVCN1 (141501572): voltage-gated hydrogen channel 1 [K22644]
* DNM2 (141500318): dynamin 2 [K23484; EC 3.6.5.5]
* CCZ1 (141502737): vacuolar fusion protein CCZ1, animal type [K27045]
* GAPVD1 (141505608): GTPase-activating protein and VPS9 domain-containing protein 1 [K27566]

This pathway is Phagosome - Macrotis lagotis (bilby).
KEGG pathway mlao04145
Class: Cellular Processes > Transport and catabolism

Phagocytosis is the process of taking in relatively large particles by a cell, and is a central mechanism in the tissue remodeling, inflammation, and defense against infectious agents. A phagosome is formed when the specific receptors on the phagocyte surface recognize ligands on the particle surface. After formation, nascent phagosomes progressively acquire digestive characteristics. This maturation of phagosomes involves regulated interaction with the other membrane organelles, including recycling endosomes, late endosomes and lysosomes. The fusion of phagosomes and lysosomes releases toxic products that kill most bacteria and degrade them into fragments. However, some bacteria have strategies to escape the bactericidal mechanisms associated with phagocytosis and survive within host phagocytes.
